Urea degradation in Roseateles chitinivorans

Class: Nitrogen metabolism. Proteins placed by automatic annotation (unreviewed entries).

Sub-pathway: CO(2) and NH(3) from urea (urease route)
Step 1 of 1: urease (EC 3.5.1.5). Genes: ureC (CS062_09650, A0A2G9CAF9), ureB (CS062_09645, A0A2G9CAH0), ureA (CS062_09635, A0A2G9CD37)
  urea + 2 H2O + H(+) = hydrogencarbonate + 2 NH4(+) [RHEA:20557]
